Urea degradation in Streptomyces botrytidirepellens

Class: Nitrogen metabolism. Proteins placed by automatic annotation (unreviewed entries).

Sub-pathway: CO(2) and NH(3) from urea (urease route)
Step 1 of 1: urease (EC 3.5.1.5). Genes: ureB (EEJ42_34405, A0A3M8UEN9), ureA (EEJ42_34410, A0A3M8UHZ6), ureC (EEJ42_34400, A0A3M8UK02)
  urea + 2 H2O + H(+) = hydrogencarbonate + 2 NH4(+) [RHEA:20557]
